Photosynthesis > photophosphorylation > photosystem II > photosynthetic acclimation > non-photochemical quenching (NPQ) > qE/qZ-type quenching > regulatory protein (YCF10)
Daucus carota, MapMan bin assignment (PLAZA 5.0)

Identifier: 1.1.1.5.3.1.6
Parent bin: Photosynthesis > photophosphorylation > photosystem II > photosynthetic acclimation > non-photochemical quenching (NPQ) > qE/qZ-type quenching

Genes assigned to this bin (1):
- DCAR_032496
